Pathway: Terpenoid backbone biosynthesis - Glycocaulis alkaliphilus
KEGG pathway gak00900
Organism: Glycocaulis alkaliphilus (Prokaryotes > Bacteria > Alphaproteobacteria > Glycocaulis)
The steps and any description are KEGG's general ones. This genome's genes are matched to them by orthology.
Only part of this genome's gene assignments is listed here.
Class: Metabolism > Metabolism of terpenoids and polyketides

C5 isoprenoid biosynthesis, non-mevalonate pathway (module M00096, partly present):
1. D-Glyceraldehyde 3-phosphate + Pyruvate <=> 1-Deoxy-D-xylulose 5-phosphate. Pyruvate + D-Glyceraldehyde 3-phosphate <=> 1-Deoxy-D-xylulose 5-phosphate + CO2 (R05636, EC 2.2.1.7). Catalysed by 1-deoxy-D-xylulose-5-phosphate synthase: X907_1421.
2. 1-Deoxy-D-xylulose 5-phosphate => 2-C-Methyl-D-erythritol 4-phosphate. 2-C-Methyl-D-erythritol 4-phosphate + NADP+ <=> 1-Deoxy-D-xylulose 5-phosphate + NADPH + H+ (R05688, EC 1.1.1.267). Catalysed by 1-deoxy-D-xylulose-5-phosphate reductoisomerase: X907_1770.
3. 2-C-Methyl-D-erythritol 4-phosphate => 4-(Cytidine 5'-diphospho)-2-C-methyl-D-erythritol. 2-C-Methyl-D-erythritol 4-phosphate + CTP <=> 4-(Cytidine 5'-diphospho)-2-C-methyl-D-erythritol + Diphosphate (R05633, EC 2.7.7.60). Catalysed by 2-C-methyl-D-erythritol 4-phosphate cytidylyltransferase / 2-C-methyl-D-erythritol 2,4-cyclodiphosphate synthase: X907_1493.
4. 4-(Cytidine 5'-diphospho)-2-C-methyl-D-erythritol => 2-Phospho-4-(cytidine 5'-diphospho)-2-C-methyl-D-erythritol. 4-(Cytidine 5'-diphospho)-2-C-methyl-D-erythritol + ATP <=> 2-Phospho-4-(cytidine 5'-diphospho)-2-C-methyl-D-erythritol + ADP (R05634, EC 2.7.1.148). Catalysed by 4-diphosphocytidyl-2-C-methyl-D-erythritol kinase: X907_1972.
5. 2-Phospho-4-(cytidine 5'-diphospho)-2-C-methyl-D-erythritol => 2-C-Methyl-D-erythritol 2,4-cyclodiphosphate. 2-Phospho-4-(cytidine 5'-diphospho)-2-C-methyl-D-erythritol <=> 2-C-Methyl-D-erythritol 2,4-cyclodiphosphate + CMP (R05637, EC 4.6.1.12). Catalysed by 2-C-methyl-D-erythritol 4-phosphate cytidylyltransferase / 2-C-methyl-D-erythritol 2,4-cyclodiphosphate synthase: X907_1493.
6. 2-C-Methyl-D-erythritol 2,4-cyclodiphosphate => 1-Hydroxy-2-methyl-2-butenyl 4-diphosphate. 2-C-Methyl-D-erythritol 2,4-cyclodiphosphate + 2 Reduced ferredoxin <=> 1-Hydroxy-2-methyl-2-butenyl 4-diphosphate + H2O + 2 Oxidized ferredoxin (R08689, EC 1.17.7.1). Catalysed by (E)-4-hydroxy-3-methylbut-2-enyl-diphosphate synthase: X907_2433. Alternatively: 1-Hydroxy-2-methyl-2-butenyl 4-diphosphate + H2O + Oxidized flavodoxin <=> 2-C-Methyl-D-erythritol 2,4-cyclodiphosphate + Reduced flavodoxin (R10859, EC 1.17.7.3). Catalysed by (E)-4-hydroxy-3-methylbut-2-enyl-diphosphate synthase: X907_2433.
7. 1-Hydroxy-2-methyl-2-butenyl 4-diphosphate => Isopentenyl diphosphate. 1-Hydroxy-2-methyl-2-butenyl 4-diphosphate + 2 Reduced ferredoxin + 2 H+ <=> Isopentenyl diphosphate + 2 Oxidized ferredoxin + H2O (R05884, EC 1.17.7.4). Catalysed by 4-hydroxy-3-methylbut-2-en-1-yl diphosphate reductase: X907_1162.
8. Isopentenyl diphosphate <=> Dimethylallyl diphosphate. Reaction R01123.

C10-C20 isoprenoid biosynthesis, bacteria (module M00364, partly present):
1. Dimethylallyl diphosphate + Isopentenyl diphosphate => Geranyl diphosphate. Dimethylallyl diphosphate + Isopentenyl diphosphate <=> Diphosphate + Geranyl diphosphate (R01658, EC 2.5.1.1). Catalysed by farnesyl diphosphate synthase: X907_1420.
2. Geranyl diphosphate + Isopentenyl diphosphate => trans,trans-Farnesyl diphosphate. Geranyl diphosphate + Isopentenyl diphosphate <=> Diphosphate + trans,trans-Farnesyl diphosphate (R02003, EC 2.5.1.10). Catalysed by farnesyl diphosphate synthase: X907_1420.
3. trans,trans-Farnesyl diphosphate + Isopentenyl diphosphate => Geranylgeranyl diphosphate. Reaction R02061.

Further reactions:
  Acetyl-CoA <=> Acetoacetyl-CoA. 2 Acetyl-CoA <=> CoA + Acetoacetyl-CoA (R00238, EC 2.3.1.16, 2.3.1.9). Catalysed by acetyl-CoA C-acetyltransferase: X907_0700, X907_1240, X907_1241, X907_2247, X907_2368.
  (S)-3-Hydroxy-3-methylglutaryl-CoA => (R)-Mevalonate. (R)-Mevalonate + CoA + 2 NADP+ <=> (S)-3-Hydroxy-3-methylglutaryl-CoA + 2 NADPH + 2 H+ (R02082, EC 1.1.1.34). Catalysed by hydroxymethylglutaryl-CoA reductase (NADPH): X907_0130.
  trans-Anhydromevalonate 5-phosphate => Isopentenyl phosphate. trans-Anhydromevalonate 5-phosphate <=> Isopentenyl phosphate + CO2 (R12895, EC 4.1.1.126). Catalysed by flavin prenyltransferase: X907_2636.
  1-Hydroxy-2-methyl-2-butenyl 4-diphosphate => Dimethylallyl diphosphate. Dimethylallyl diphosphate + 2 Oxidized ferredoxin + H2O <=> 1-Hydroxy-2-methyl-2-butenyl 4-diphosphate + 2 Reduced ferredoxin + 2 H+ (R08210, EC 1.17.7.4). Catalysed by 4-hydroxy-3-methylbut-2-en-1-yl diphosphate reductase: X907_1162.
  trans,trans-Farnesyl diphosphate => di-trans,poly-cis-Undecaprenyl diphosphate. trans,trans-Farnesyl diphosphate + 8 Isopentenyl diphosphate <=> di-trans,poly-cis-Undecaprenyl diphosphate + 8 Diphosphate (R06447, EC 2.5.1.31). Catalysed by undecaprenyl diphosphate synthase: X907_1772.
  trans,trans-Farnesyl diphosphate => all-trans-Octaprenyl diphosphate. trans,trans-Farnesyl diphosphate + 5 Isopentenyl diphosphate <=> all-trans-Octaprenyl diphosphate + 5 Diphosphate (R09248, EC 2.5.1.90). Catalysed by octaprenyl-diphosphate synthase: X907_1970.
